Alanine, aspartate and glutamate metabolism - Anaerocellum diazotrophicum
KEGG pathway cdia00250
Organism: Anaerocellum diazotrophicum (Prokaryotes > Bacteria > other Bacillota > Caldicellulosiruptor)
Projected from a reference pathway through KEGG orthologs, so not all of it need apply to this organism.
Only part of this genome's gene assignments is listed here.
Class: Metabolism > Amino acid metabolism

[Reactions]
* L-Glutamate <=> Ammonia + 2-Oxoglutarate. L-Glutamate + NADP+ + H2O <=> 2-Oxoglutarate + Ammonia + NADPH + H+ (R00248, EC 1.4.1.13). Catalysed by glutamate synthase (NADPH) small chain: CaldiYA01_18100.
* L-Glutamine + 2-Oxoglutarate => L-Glutamate. 2 L-Glutamate + NADP+ <=> L-Glutamine + 2-Oxoglutarate + NADPH + H+ (R00114, EC 1.4.1.13). Catalysed by glutamate synthase (NADPH) small chain: CaldiYA01_18100.
* L-Glutamate => L-Glutamine. ATP + L-Glutamate + Ammonia <=> ADP + Orthophosphate + L-Glutamine (R00253, EC 6.3.1.2). Catalysed by glutamine synthetase: CaldiYA01_18110.
* L-Glutamine => Ammonia + L-Glutamate. L-Glutamine + H2O <=> L-Glutamate + Ammonia (R00256, EC 3.5.1.2, 6.3.5.5). Catalysed by carbamoyl-phosphate synthase large subunit: pyrAB (CaldiYA01_09700), carB1 (CaldiYA01_11320); carbamoyl-phosphate synthase small subunit: carA (CaldiYA01_09710); phosphoribosylformylglycinamidine synthase subunit PurQ / glutaminase: purQ (CaldiYA01_10690).
* L-Glutamine => Carbamoyl phosphate. 2 ATP + L-Glutamine + HCO3- + H2O <=> 2 ADP + Orthophosphate + L-Glutamate + Carbamoyl phosphate (R00575, EC 6.3.5.5). Catalysed by carbamoyl-phosphate synthase large subunit: pyrAB, carB1; carbamoyl-phosphate synthase small subunit: carA.
* L-Glutamine => D-Glucosamine 6-phosphate. L-Glutamine + D-Fructose 6-phosphate <=> L-Glutamate + D-Glucosamine 6-phosphate (R00768, EC 2.6.1.16). Catalysed by glutamine---fructose-6-phosphate transaminase (isomerizing): glmS (CaldiYA01_02060).
* L-Glutamine => 5-Phosphoribosylamine. 5-Phosphoribosylamine + Diphosphate + L-Glutamate <=> L-Glutamine + 5-Phospho-alpha-D-ribose 1-diphosphate + H2O (R01072, EC 2.4.2.14). Catalysed by amidophosphoribosyltransferase: purF (CaldiYA01_10710).
* L-Aspartate <=> Oxaloacetate. L-Aspartate + 2-Oxoglutarate <=> Oxaloacetate + L-Glutamate (R00355, EC 2.6.1.1). Catalysed by aspartate aminotransferase: aspC (CaldiYA01_13780).
* L-Aspartate => Oxaloacetate. L-Aspartate + H2O + Oxygen <=> Oxaloacetate + Ammonia + Hydrogen peroxide (R00357, EC 1.4.3.16). Catalysed by L-aspartate oxidase: CaldiYA01_12940.
* L-Aspartate => Fumarate. L-Aspartate <=> Fumarate + Ammonia (R00490, EC 4.3.1.1). Catalysed by aspartate ammonia-lyase: aspA (CaldiYA01_19770).
* L-Aspartate <=> L-Asparagine. ATP + L-Aspartate + L-Glutamine + H2O <=> AMP + Diphosphate + L-Asparagine + L-Glutamate (R00578, EC 6.3.5.4). Catalysed by asparagine synthase (glutamine-hydrolysing): asnO (CaldiYA01_09720).
* L-Aspartate => N6-(1,2-Dicarboxyethyl)-AMP. GTP + IMP + L-Aspartate <=> GDP + Orthophosphate + N6-(1,2-Dicarboxyethyl)-AMP (R01135, EC 6.3.4.4). Catalysed by adenylosuccinate synthase: purA (CaldiYA01_00220).
* N6-(1,2-Dicarboxyethyl)-AMP => Fumarate. N6-(1,2-Dicarboxyethyl)-AMP <=> Fumarate + AMP (R01083, EC 4.3.2.2). Catalysed by adenylosuccinate lyase: CaldiYA01_13770.
* L-Aspartate => N-Carbamoyl-L-aspartate. Carbamoyl phosphate + L-Aspartate <=> Orthophosphate + N-Carbamoyl-L-aspartate (R01397, EC 2.1.3.2). Catalysed by aspartate carbamoyltransferase catalytic subunit: pyrB (CaldiYA01_11350).
* L-Aspartate => N-(L-Arginino)succinate. ATP + L-Citrulline + L-Aspartate <=> AMP + Diphosphate + N-(L-Arginino)succinate (R01954, EC 6.3.4.5). Catalysed by argininosuccinate synthase: CaldiYA01_12590.
* N-(L-Arginino)succinate => Fumarate. N-(L-Arginino)succinate <=> Fumarate + L-Arginine (R01086, EC 4.3.2.1). Catalysed by argininosuccinate lyase: argH (CaldiYA01_12600).
